Peptidoglycan biosynthesis - Amycolatopsis mediterranei S699
KEGG pathway amn00550
Organism: Amycolatopsis mediterranei S699 (Prokaryotes > Bacteria > Actinomycetota > Amycolatopsis)
Derived from the reference map by orthology, which does not show that the pathway is active here.
Class: Metabolism > Glycan biosynthesis and metabolism

Reactions:
- UDP-N-acetyl-alpha-D-glucosamine => UDP-N-acetyl-3-(1-carboxyvinyl)-D-glucosamine. Phosphoenolpyruvate + UDP-N-acetyl-alpha-D-glucosamine <=> UDP-N-acetyl-3-(1-carboxyvinyl)-D-glucosamine + Orthophosphate (R00660, EC 2.5.1.7). Catalysed by UDP-N-acetylglucosamine 1-carboxyvinyltransferase: RAM_39915.
- UDP-N-acetyl-3-(1-carboxyvinyl)-D-glucosamine => UDP-N-acetylmuramate. UDP-N-acetylmuramate + NAD+ <=> UDP-N-acetyl-3-(1-carboxyvinyl)-D-glucosamine + NADH + H+ (R03191, EC 1.3.1.98). Catalysed by UDP-N-acetylmuramate dehydrogenase: RAM_02315.
- UDP-N-acetylmuramate => UDP-N-acetylmuramoyl-L-alanine. ATP + UDP-N-acetylmuramate + L-Alanine <=> ADP + Orthophosphate + UDP-N-acetylmuramoyl-L-alanine (R03193, EC 6.3.2.8). Catalysed by UDP-N-acetylmuramate--alanine ligase: murC (RAM_32060).
- UDP-N-acetylmuramoyl-L-alanine => UDP-N-acetylmuramoyl-L-alanyl-D-glutamate. ATP + UDP-N-acetylmuramoyl-L-alanine + D-Glutamate <=> ADP + Orthophosphate + UDP-N-acetylmuramoyl-L-alanyl-D-glutamate (R02783, EC 6.3.2.9). Catalysed by UDP-N-acetylmuramoylalanine--D-glutamate ligase: RAM_32075.
- UDP-N-acetylmuramoyl-L-alanyl-gamma-D-glutamyl-L-lysine + D-Alanyl-D-alanine => UDPMurNAc(oyl-L-Ala-D-gamma-Glu-L-Lys-D-Ala-D-Ala). ATP + UDP-N-acetylmuramoyl-L-alanyl-gamma-D-glutamyl-L-lysine + D-Alanyl-D-alanine <=> ADP + Orthophosphate + UDPMurNAc(oyl-L-Ala-D-gamma-Glu-L-Lys-D-Ala-D-Ala) (R04573, EC 6.3.2.10). Catalysed by UDP-N-acetylmuramoyl-tripeptide--D-alanyl-D-alanine ligase: RAM_32085.
- UDPMurNAc(oyl-L-Ala-D-gamma-Glu-L-Lys-D-Ala-D-Ala) + di-trans,poly-cis-Undecaprenyl phosphate => MurAc(oyl-L-Ala-D-gamma-Glu-L-Lys-D-Ala-D-Ala)-diphospho-undecaprenol. UDPMurNAc(oyl-L-Ala-D-gamma-Glu-L-Lys-D-Ala-D-Ala) + di-trans,poly-cis-Undecaprenyl phosphate <=> UMP + MurAc(oyl-L-Ala-D-gamma-Glu-L-Lys-D-Ala-D-Ala)-diphospho-undecaprenol (R05629, EC 2.7.8.13). Catalysed by phospho-N-acetylmuramoyl-pentapeptide-transferase: mraY (RAM_32080).
- MurAc(oyl-L-Ala-D-gamma-Glu-L-Lys-D-Ala-D-Ala)-diphospho-undecaprenol => Undecaprenyl-diphospho-N-acetylmuramoyl-(N-acetylglucosamine)-L-alanyl-gamma-D-glutamyl-L-lysyl-D-alanyl-D-alanine. MurAc(oyl-L-Ala-D-gamma-Glu-L-Lys-D-Ala-D-Ala)-diphospho-undecaprenol + UDP-N-acetyl-alpha-D-glucosamine <=> Undecaprenyl-diphospho-N-acetylmuramoyl-(N-acetylglucosamine)-L-alanyl-gamma-D-glutamyl-L-lysyl-D-alanyl-D-alanine + UDP (R05662, EC 2.4.1.227). Catalysed by UDP-N-acetylglucosamine--N-acetylmuramyl-(pentapeptide) pyrophosphoryl-undecaprenol N-acetylglucosamine transferase: RAM_32065.
- Undecaprenyl-diphospho-N-acetylmuramoyl-(N-acetylglucosamine)-L-alanyl-gamma-D-glutamyl-L-lysyl-D-alanyl-D-alanine => Undecaprenyl-diphospho-N-acetylmuramoyl-(N-acetylglucosamine)-L-alanyl-D-isoglutaminyl-L-lysyl-D-alanyl-D-alanine. ATP + Undecaprenyl-diphospho-N-acetylmuramoyl-(N-acetylglucosamine)-L-alanyl-gamma-D-glutamyl-L-lysyl-D-alanyl-D-alanine + Ammonia <=> ADP + Orthophosphate + Undecaprenyl-diphospho-N-acetylmuramoyl-(N-acetylglucosamine)-L-alanyl-D-isoglutaminyl-L-lysyl-D-alanyl-D-alanine (R05030, EC 6.3.5.13). Catalysed by lipid II isoglutaminyl synthase (glutamine-hydrolysing): RAM_44325; lipid II isoglutaminyl synthase (glutamine-hydrolysing): RAM_44330.
- UDP-N-acetylmuramoyl-L-alanyl-D-glutamate => UDP-N-acetylmuramoyl-L-alanyl-gamma-D-glutamyl-meso-2,6-diaminopimelate. ATP + UDP-N-acetylmuramoyl-L-alanyl-D-glutamate + meso-2,6-Diaminoheptanedioate <=> ADP + Orthophosphate + UDP-N-acetylmuramoyl-L-alanyl-gamma-D-glutamyl-meso-2,6-diaminopimelate (R02788, EC 6.3.2.13). Catalysed by UDP-N-acetylmuramoyl-L-alanyl-D-glutamate--2,6-diaminopimelate ligase: RAM_32090.
- UDP-N-acetylmuramoyl-L-alanyl-gamma-D-glutamyl-meso-2,6-diaminopimelate + D-Alanyl-D-alanine => UDP-N-acetylmuramoyl-L-alanyl-D-glutamyl-6-carboxy-L-lysyl-D-alanyl-D-alanine. ATP + UDP-N-acetylmuramoyl-L-alanyl-gamma-D-glutamyl-meso-2,6-diaminopimelate + D-Alanyl-D-alanine <=> ADP + Orthophosphate + UDP-N-acetylmuramoyl-L-alanyl-D-glutamyl-6-carboxy-L-lysyl-D-alanyl-D-alanine (R04617, EC 6.3.2.10). Catalysed by UDP-N-acetylmuramoyl-tripeptide--D-alanyl-D-alanine ligase: RAM_32085.
- UDP-N-acetylmuramoyl-L-alanyl-D-glutamyl-6-carboxy-L-lysyl-D-alanyl-D-alanine + di-trans,poly-cis-Undecaprenyl phosphate => Undecaprenyl-diphospho-N-acetylmuramoyl-L-alanyl-D-glutamyl-meso-2,6-diaminopimeloyl-D-alanyl-D-alanine. UDP-N-acetylmuramoyl-L-alanyl-D-glutamyl-6-carboxy-L-lysyl-D-alanyl-D-alanine + di-trans,poly-cis-Undecaprenyl phosphate <=> UMP + Undecaprenyl-diphospho-N-acetylmuramoyl-L-alanyl-D-glutamyl-meso-2,6-diaminopimeloyl-D-alanyl-D-alanine (R05630, EC 2.7.8.13). Catalysed by phospho-N-acetylmuramoyl-pentapeptide-transferase: mraY.
- Undecaprenyl-diphospho-N-acetylmuramoyl-L-alanyl-D-glutamyl-meso-2,6-diaminopimeloyl-D-alanyl-D-alanine => Undecaprenyl-diphospho-N-acetylmuramoyl-(N-acetylglucosamine)-L-alanyl-D-glutamyl-meso-2,6-diaminopimeloyl-D-alanyl-D-alanine. Undecaprenyl-diphospho-N-acetylmuramoyl-L-alanyl-D-glutamyl-meso-2,6-diaminopimeloyl-D-alanyl-D-alanine + UDP-N-acetyl-alpha-D-glucosamine <=> Undecaprenyl-diphospho-N-acetylmuramoyl-(N-acetylglucosamine)-L-alanyl-D-glutamyl-meso-2,6-diaminopimeloyl-D-alanyl-D-alanine + UDP (R05032, EC 2.4.1.227). Catalysed by UDP-N-acetylglucosamine--N-acetylmuramyl-(pentapeptide) pyrophosphoryl-undecaprenol N-acetylglucosamine transferase: RAM_32065.
- UDP-N-acetyl-3-(1-carboxyvinyl)-D-glucosamine => UDP-N-acetylmuramate. UDP-N-acetylmuramate + NADP+ <=> UDP-N-acetyl-3-(1-carboxyvinyl)-D-glucosamine + NADPH + H+ (R03192, EC 1.3.1.98). Catalysed by UDP-N-acetylmuramate dehydrogenase: RAM_02315.
- D-Alanine <=> D-Alanyl-D-alanine. ATP + 2 D-Alanine <=> ADP + Orthophosphate + D-Alanyl-D-alanine (R01150, EC 6.3.2.4). Catalysed by D-alanine-D-alanine ligase: ddl (RAM_08845), RAM_47985.
- trans,trans-Farnesyl diphosphate => di-trans,poly-cis-Undecaprenyl diphosphate. trans,trans-Farnesyl diphosphate + 8 Isopentenyl diphosphate <=> di-trans,poly-cis-Undecaprenyl diphosphate + 8 Diphosphate (R06447, EC 2.5.1.31). Catalysed by undecaprenyl diphosphate synthase: RAM_33935.
- di-trans,poly-cis-Undecaprenyl diphosphate => di-trans,poly-cis-Undecaprenyl phosphate. di-trans,poly-cis-Undecaprenyl diphosphate + H2O <=> di-trans,poly-cis-Undecaprenyl phosphate + Orthophosphate (R05627, EC 3.6.1.27). Catalysed by undecaprenyl-diphosphatase: RAM_06125, RAM_23605, RAM_33320.

Other genes on the map:
- RAM_00270: cell division protein FtsW [K03588; EC 2.4.99.28]
- RAM_32070: cell division protein FtsW [K03588; EC 2.4.99.28]
- RAM_32100: cell division protein FtsI [K03587; EC 3.4.16.4]
- RAM_00265: peptidoglycan glycosyl transferase [K05364]
- RAM_04315: D-alanyl-D-alanine carboxypeptidase [K07258; EC 3.4.16.4]
- RAM_22380: D-alanyl-D-alanine carboxypeptidase [K07258; EC 3.4.16.4]
- RAM_44925: D-alanyl-D-alanine carboxypeptidase [K07259; EC 3.4.16.4, 3.4.21.-]
